MapMan bin: RNA biosynthesis > RNA polymerase II-dependent transcription > transcription co-activation > TFIId complex > component TAF7
Species: Phyllostachys edulis
Database: MapMan bin assignment (PLAZA 5.0)
Identifier: 15.3.4.2.5
Parent bin: RNA biosynthesis > RNA polymerase II-dependent transcription > transcription co-activation > TFIId complex

Genes assigned to this bin (2):
- PH02Gene14215
- PH02Gene30985
